GMP biosynthesis in Acidaminococcus intestini RyC-MR95

Class: Purine metabolism. Proteins placed by automatic annotation (unreviewed entries).

Sub-pathway: GMP from XMP (L-Gln route)
Step 1 of 1: GMP synthase (glutamine-hydrolyzing) (EC 6.3.5.2). Genes: guaA (Acin_1449, G4Q2L4)
  XMP + L-glutamine + ATP + H2O = GMP + L-glutamate + AMP + diphosphate + 2 H(+) [RHEA:11680]
